# IgSF CAM signaling - Cyprinus carpio (common carp) (part 2 of 2)
KEGG pathway ccar04517
Organism: Cyprinus carpio (common carp) (Eukaryotes > Animals > Fishes > Cypriniformes)
Derived from the reference map by orthology, which does not show that the pathway is active here.

[Genes]
* 109110590: NT-3 growth factor receptor-like [K05101; EC 2.7.10.1]
* 109063897: LOW QUALITY PROTEIN: X-linked interleukin-1 receptor accessory protein-like 2 [K05170]
* 109082689: interleukin-1 receptor accessory protein-like 1-A [K05170]
* 109084617: interleukin-1 receptor accessory protein-like 1-B [K05170]
* il1rapl1a (109087185): interleukin-1 receptor accessory protein-like 1-A [K05170]
* 109100661: interleukin-1 receptor accessory protein-like 1-A isoform X1 [K05170]
* il1rapl2 (109101266): X-linked interleukin-1 receptor accessory protein-like 2 [K05170]
* 109112414: interleukin-1 receptor accessory protein-like 1-B [K05170]
* 109045133: T-lymphocyte activation antigen CD80-like isoform X1 [K05412]
* 109073870: brain-specific angiogenesis inhibitor 1-associated protein 2-like isoform X1 [K05627]
* zgc:158689 (109087680): brain-specific angiogenesis inhibitor 1-associated protein 2 [K05627]
* 109094087: brain-specific angiogenesis inhibitor 1-associated protein 2-like isoform X1 [K05627]
* 109111275: brain-specific angiogenesis inhibitor 1-associated protein 2-like [K05627]
* baiap2b (109113645): brain-specific angiogenesis inhibitor 1-associated protein 2 [K05627]
* 109108296: membrane-associated guanylate kinase, WW and PDZ domain-containing protein 1-like isoform X1 [K05631]
* 109050309: B-cadherin-like isoform X1 [K05689]
* 109050310: B-cadherin-like isoform X1 [K05689]
* 109057642: B-cadherin-like [K05689]
* 109063557: B-cadherin-like [K05689]
* 109084527: cadherin-4-like [K05689]
* 109104773: B-cadherin-like [K05689]
* 109109406: B-cadherin-like [K05689]
* 109051881: actin, cytoplasmic 1 [K05692]
* 109056718: actin, cytoplasmic 1 [K05692]
* actb1 (109073280): actin, cytoplasmic 1 [K05692]
* actb2 (109092410): actin, cytoplasmic 1-like [K05692]
* 109087274: receptor-type tyrosine-protein phosphatase F-like [K05695; EC 3.1.3.48]
* 109088990: receptor-type tyrosine-protein phosphatase F-like [K05695; EC 3.1.3.48]
* ptprfb (109095056): receptor-type tyrosine-protein phosphatase F [K05695; EC 3.1.3.48]
* 109099855: receptor-type tyrosine-protein phosphatase F-like [K05695; EC 3.1.3.48]
* 109112947: receptor-type tyrosine-protein phosphatase F [K05695; EC 3.1.3.48]
* 109104852: tyrosine-protein phosphatase non-receptor type 6-like [K05697; EC 3.1.3.48]
* ptpn6 (109104853): tyrosine-protein phosphatase non-receptor type 6 isoform X1 [K05697; EC 3.1.3.48]
* 109092183: alpha-actinin-1 isoform X1 [K05699]
* 109100417: alpha-actinin-1-like isoform X1 [K05699]
* actn4 (109103447): alpha-actinin-4 isoform X1 [K05699]
* 109104020: alpha-actinin-4 isoform X1 [K05699]
* 109091936: vinculin [K05700]
* 109100653: vinculin [K05700]
* vclb (109110565): vinculin b isoform X1 [K05700]
* 109073005: tight junction protein 1 [K05701]
* tjp1a (109073008): tight junction protein ZO-1 isoform X1 [K05701]
* 109112881: tight junction protein 1 [K05701]
* tjp1b (109113122): tight junction protein ZO-1 [K05701]
* 109050046: afadin [K05702]
* 109050311: tyrosine-protein kinase fynb isoform X1 [K05703; EC 2.7.10.2]
* 109107917: tyrosine-protein kinase fyna-like [K05703; EC 2.7.10.2]
* fyna (109107918): tyrosine-protein kinase fyna [K05703; EC 2.7.10.2]
* fynb (109113279): LOW QUALITY PROTEIN: tyrosine-protein kinase fynb [K05703; EC 2.7.10.2]
* src (109057740): proto-oncogene tyrosine-protein kinase Src-like [K05704; EC 2.7.10.2]
* src (109108242): proto-oncogene tyrosine-protein kinase Src isoform X1 [K05704; EC 2.7.10.2]
* 109080644: LOW QUALITY PROTEIN: integrin alpha-L-like [K05718]
* 109082665: integrin alpha-L-like [K05718]
* 109107520: integrin alpha-L-like [K05718]
* 109058165: integrin beta-1-like isoform X1 [K05719]
* 109075519: LOW QUALITY PROTEIN: integrin beta-1-like [K05719]
* itgb1a (109092238): integrin beta-1a isoform X1 [K05719]
* ptk2aa (109058674): LOW QUALITY PROTEIN: focal adhesion kinase 1-like [K05725; EC 2.7.10.2]
* 109092806: LOW QUALITY PROTEIN: focal adhesion kinase 1-like [K05725; EC 2.7.10.2]
* 109092941: LOW QUALITY PROTEIN: focal adhesion kinase 1-like [K05725; EC 2.7.10.2]
* 109109428: breast cancer anti-estrogen resistance protein 1-like isoform X1 [K05726]
* 109046456: tyrosine-protein kinase CSK [K05728; EC 2.7.10.4]
* 109075433: tyrosine-protein kinase CSK-like isoform X1 [K05728; EC 2.7.10.4]
* 109087321: tyrosine-protein kinase CSK-like isoform X1 [K05728; EC 2.7.10.4]
* 109110399: tyrosine-protein kinase CSK-like [K05728; EC 2.7.10.4]
* 109078806: serine/threonine-protein kinase PAK 3-like [K05733; EC 2.7.11.1]
* 109103776: serine/threonine-protein kinase PAK 4-like [K05734; EC 2.7.11.1]
* 109103781: serine/threonine-protein kinase PAK 4-like isoform X1 [K05734; EC 2.7.11.1]
* pak6b (109054983): serine/threonine-protein kinase PAK 6b [K05735; EC 2.7.11.1]
* 109076124: serine/threonine-protein kinase PAK 6-like isoform X1 [K05735; EC 2.7.11.1]
* 109082798: serine/threonine-protein kinase PAK 6 [K05735; EC 2.7.11.1]
* pak5 (109076449): serine/threonine-protein kinase PAK 5-like isoform X1 [K05736; EC 2.7.11.1]
* pak5 (109113709): serine/threonine-protein kinase PAK 7 isoform X1 [K05736; EC 2.7.11.1]
* 109082046: ARF GTPase-activating protein GIT1-like [K05737]
* 109088451: ARF GTPase-activating protein GIT1-like isoform X1 [K05737]
* arpc5la (109052001): actin-related protein 2/3 complex subunit 5-like protein [K05754]
* 109053042: actin-related protein 2/3 complex subunit 5-like [K05754]
* 109059395: actin-related protein 2/3 complex subunit 5-like protein [K05754]
* 109069819: actin-related protein 2/3 complex subunit 5-like protein [K05754]
* 109071628: actin-related protein 2/3 complex subunit 5-like [K05754]
* 109082282: actin-related protein 2/3 complex subunit 5-like [K05754]
* 109086009: actin-related protein 2/3 complex subunit 5-like protein [K05754]
* 109095345: actin-related protein 2/3 complex subunit 5-like protein [K05754]
* 109112762: actin-related protein 2/3 complex subunit 5-like [K05754]
* arpc5b (109112764): actin-related protein 2/3 complex subunit 5-like [K05754]
* arpc4 (109054434): actin-related protein 2/3 complex subunit 4 [K05755]
* 109061643: actin-related protein 2/3 complex subunit 4-like isoform X1 [K05755]
* 109076113: actin-related protein 2/3 complex subunit 4-like [K05755]
* 109076148: actin-related protein 2/3 complex subunit 4-like [K05755]
* 109091481: LOW QUALITY PROTEIN: actin-related protein 2/3 complex subunit 4-like [K05755]
* arpc3 (109045173): actin-related protein 2/3 complex subunit 3 [K05756]
* 109045176: actin-related protein 2\/3 complex subunit 3-B [K05756]
* 109049864: actin-related protein 2/3 complex subunit 1A-like [K05757]
* 109049877: actin-related protein 2/3 complex subunit 1A-like [K05757]
* arpc1a (109050647): actin-related protein 2/3 complex subunit 1A [K05757]
* 109050656: actin-related protein 2\/3 complex subunit 1A [K05757]
* arpc1b (109050663): actin-related protein 2/3 complex subunit 1B-like [K05757]
* 109050674: actin-related protein 2/3 complex subunit 1B-like [K05757]
* arpc2 (109077334): actin-related protein 2/3 complex subunit 2 [K05758]
* 122138528: actin-related protein 2\/3 complex subunit 2-A [K05758]
* 109095202: paxillin-like [K05760]
* pxna (109095994): paxillin-like [K05760]
* 109051864: radixin [K05762]
* 109080004: radixin-like [K05762]
* 109057223: moesin [K05763]
* 109067019: LOW QUALITY PROTEIN: tyrosine-protein kinase Lyn-like [K05854; EC 2.7.10.2]
* lyn (109067021): tyrosine-protein kinase Lyn-like isoform X1 [K05854; EC 2.7.10.2]
* 109060743: proto-oncogene tyrosine-protein kinase LCK-like [K05856; EC 2.7.10.2]
* 109107992: proto-oncogene tyrosine-protein kinase LCK-like [K05856; EC 2.7.10.2]
* lck (109107999): tyrosine-protein kinase Lck-like [K05856; EC 2.7.10.2]
* plcg2 (109047939): 1-phosphatidylinositol 4,5-bisphosphate phosphodiesterase gamma-2-like [K05859; EC 3.1.4.11]
* 109057498: LOW QUALITY PROTEIN: 1-phosphatidylinositol 4,5-bisphosphate phosphodiesterase gamma-2-like [K05859; EC 3.1.4.11]
* prkci (109068575): protein kinase C iota type-like [K06069; EC 2.7.11.13]
* prkci (109102865): protein kinase C iota type [K06069; EC 2.7.11.13]
* nectin1a (109069316): nectin cell adhesion molecule 1a [K06081]
* 109100141: nectin-1-like [K06081]
* 109103804: nectin-1-like isoform X1 [K06081]
* nectin1b (109109230): nectin cell adhesion molecule 1b isoform X1 [K06081]
* 109110339: nectin-1-like isoform X1 [K06081]
* 109066022: LOW QUALITY PROTEIN: LIM domain only protein 7-like [K06084]
* lmo7a (109096470): LIM domain only protein 7 isoform X1 [K06084]
* 109047594: afadin- and alpha-actinin-binding protein-like isoform X1 [K06085]
* 109054893: afadin- and alpha-actinin-binding protein-like isoform X1 [K06085]
* 109067862: afadin- and alpha-actinin-binding protein-like [K06085]
* si:ch211-286b5.4 (109099665): afadin- and alpha-actinin-binding protein B isoform X1 [K06085]
* 109100001: afadin- and alpha-actinin-binding protein-like isoform X1 [K06085]
* 109060833: LOW QUALITY PROTEIN: sorbin and SH3 domain-containing protein 1-like [K06086]
* 109094255: sorbin and SH3 domain-containing protein 1-like isoform X1 [K06086]
* f11r.2 (109090611): F11 receptor, tandem duplicate 2 [K06089]
* 109090613: junctional adhesion molecule A-like isoform X1 [K06089]
* 109090614: junctional adhesion molecule A-like [K06089]
* 109090616: junctional adhesion molecule A-like [K06089]
* 109101449: junctional adhesion molecule A-like isoform X1 [K06089]
* 109053408: partitioning defective 6 homolog gamma-like [K06093]
* 109054619: partitioning defective 6 homolog alpha-like [K06093]
* pard6ga (109072149): par-6 family cell polarity regulator gamma a [K06093]
* 109078126: partitioning defective 6 homolog gamma-like [K06093]
* 109078265: partitioning defective 6 homolog gamma-like [K06093]
* 109108362: partitioning defective 6 homolog beta-like [K06093]
* 109108674: partitioning defective 6 homolog alpha-like [K06093]
* pard6b (109112783): partitioning defective 6 homolog beta [K06093]
* 109045585: multiple PDZ domain protein [K06095]
* 109046239: multiple PDZ domain protein [K06095]
* 109054884: multiple PDZ domain protein [K06095]
* si:dkey-92j12.5 (122135415): multiple PDZ domain protein [K06095]
* 109060867: tight junction protein ZO-2-like [K06098]
* 109092245: tight junction protein ZO-2-like [K06098]
* 109094839: tight junction protein ZO-2-like isoform X1 [K06098]
* 109107960: tight junction protein ZO-2-like isoform X1 [K06098]
* caska (109052770): peripheral plasma membrane protein CASK isoform X1 [K06103; EC 2.7.11.1]
* 109055356: peripheral plasma membrane protein CASK-like isoform X1 [K06103; EC 2.7.11.1]
* 109077451: peripheral plasma membrane protein CASK-like isoform X1 [K06103; EC 2.7.11.1]
* 109077459: peripheral plasma membrane protein CASK-like [K06103; EC 2.7.11.1]
* sptan1 (109054839): spectrin alpha, non-erythrocytic (fodrin) [K06114]
* 109054846: spectrin alpha, non-erythrocytic (fodrin) [K06114]
* sptbn5 (109047473): spectrin beta chain, non-erythrocytic 5 isoform X1 [K06115]
* sptbn4a (109057080): spectrin beta chain, non-erythrocytic 4 isoform X1 [K06115]
* 109064217: LOW QUALITY PROTEIN: spectrin beta chain, non-erythrocytic 1 [K06115]
* 109050590: 3-phosphoinositide-dependent protein kinase 1-like isoform X1 [K06276; EC 2.7.11.1]
* 109064211: 3-phosphoinositide-dependent protein kinase 1-like isoform X1 [K06276; EC 2.7.11.1]
* 109092440: LOW QUALITY PROTEIN: 3-phosphoinositide-dependent protein kinase 1-like [K06276; EC 2.7.11.1]
* 109092449: 3-phosphoinositide-dependent protein kinase 1-like isoform X1 [K06276; EC 2.7.11.1]
* 109060284: hepatocyte cell adhesion molecule-like [K06449]
* 109086938: T-cell surface antigen CD2-like isoform X1 [K06449]
* 109096888: T-cell surface antigen CD2-like [K06449]
* 109096893: uncharacterized protein LOC109096893 [K06449]
* 109103846: T-cell surface antigen CD2-like [K06449]
* 109112425: uncharacterized protein LOC109112425 [K06449]
* 122138417: hepatocyte cell adhesion molecule-like [K06449]
* 109055826: integrin alpha-X-like [K06461]
* 109064709: integrin alpha-M-like [K06461]
* itgam.3 (109068249): integrin alpha-X-like [K06461]
* 109080972: integrin alpha-X-like [K06461]
* 109089650: integrin alpha-X-like [K06461]
* 109045415: integrin beta-2-like [K06464]
* itgb2 (109053033): LOW QUALITY PROTEIN: integrin beta-2-like [K06464]
* 109066440: integrin beta-2-like [K06464]
* si:dkey-1h24.6 (122135845): uncharacterized protein si:dkey-1h24.6 [K06470]
* 122145074: uncharacterized protein LOC122145074 [K06470]
* 109058069: uncharacterized protein LOC109058069 [K06479]
* 109058071: uncharacterized protein LOC109058071 isoform X1 [K06479]
* 109096422: SLAM family member 7-like [K06479]
* 109102909: uncharacterized protein LOC109102909 [K06479]
* 109111630: SLAM family member 7-like [K06479]
* 109063057: integrin alpha-4-like isoform X1 [K06483]
* itga4 (109096075): integrin alpha-4 [K06483]
* 109048350: integrin alpha-5-like [K06484]
* 109065256: LOW QUALITY PROTEIN: integrin alpha-5-like [K06484]
* 109045661: LOW QUALITY PROTEIN: neural cell adhesion molecule 1-like [K06491]
* 109046298: neural cell adhesion molecule 1-like [K06491]
* ncam1 (109050341): neural cell adhesion molecule 1 [K06491]
* 109068543: neural cell adhesion molecule 2-like [K06491]
* 109069688: neural cell adhesion molecule 1-B-like [K06491]
* ncam2b (109086885): neural cell adhesion molecule 2 isoform X1 [K06491]
* 109093779: neural cell adhesion molecule 2-like [K06491]
* 109054657: integrin beta-3-like [K06493]
* 109099440: integrin beta-3-like isoform X1 [K06493]
* itgb3b (109100178): integrin beta-3-like [K06493]
* 109113681: integrin beta-3-like [K06493]
* 109046432: SLAM family member 5-like [K06511]
* 109046833: uncharacterized protein LOC109046833 [K06511]
* 109062191: uncharacterized protein LOC109062191 [K06511]
* 109067426: lymphocyte function-associated antigen 3-like [K06511]
* 109073217: SLAM family member 5-like [K06511]
* 109075747: uncharacterized protein LOC109075747 [K06511]
* 109076523: SLAM family member 5-like [K06511]
* 109086596: SLAM family member 5-like [K06511]
* 109104878: uncharacterized protein LOC109104878 [K06511]
* 109111602: SLAM family member 5-like isoform X1 [K06511]
* 122134982: natural killer cell receptor 2B4-like isoform X1 [K06511]
* 122141451: uncharacterized protein LOC122141451 [K06511]
* 109054052: poliovirus receptor homolog isoform X1 [K06531]
* pvrl2l (109063162): nectin-2-like isoform X1 [K06531]
* 109070789: nectin-2-like isoform X1 [K06531]
* 109095072: nectin-2-like isoform X1 [K06531]
* 109048159: neural cell adhesion molecule L1-like isoform X1 [K06550]
* l1camb (109056857): neural cell adhesion molecule L1.1 isoform X1 [K06550]
* 109064079: neural cell adhesion molecule L1-like isoform X1 [K06550]
* 109071354: neural cell adhesion molecule L1.1-like isoform X1 [K06550]
* 109067796: CD209 antigen-like protein E [K06563]
* 109062007: CD226 antigen-like isoform X1 [K06567]
* 109076498: CD226 antigen-like [K06567]
* cd226 (109105983): CD226 antigen isoform X1 [K06567]
* 109070873: uncharacterized protein LOC109070873 [K06570]
* 109057190: natural killer cell receptor 2B4-like isoform X1 [K06582]
* 109062774: uncharacterized protein LOC109062774 [K06582]
* 109074398: uncharacterized protein LOC109074398 [K06582]
* 109074402: uncharacterized protein LOC109074402 [K06582]
* 109074404: SLAM family member 5-like [K06582]
* 109089412: natural killer cell receptor 2B4-like [K06582]
* 109107081: SLAM family member 5-like [K06582]
* 109111591: natural killer cell receptor 2B4-like [K06582]
* 109045873: nectin-3-like protein isoform X2 [K06592]
* nectin3a (109067126): nectin-3-like protein [K06592]
* 109067130: nectin-3-like protein [K06592]
* 122141346: nectin-3-like protein isoform X1 [K06592]
* 109060792: poliovirus receptor-related 4 [K06593]
* nectin4b (109063444): poliovirus receptor-related 4 [K06593]
* 109065194: poliovirus receptor-related 4 [K06593]
* nectin4a (109093675): nectin-4 isoform X1 [K06593]
* abl1 (109048738): tyrosine-protein kinase ABL1 isoform X1 [K06619; EC 2.7.10.2]
* abl1 (109057589): tyrosine-protein kinase ABL1-like [K06619; EC 2.7.10.2]
* 109068615: neuropilin-1a-like [K06724]
* 109072467: neuropilin-1a isoform X1 [K06724]
* 109075516: neuropilin-1a-like [K06724]
* nrp1a (109075966): neuropilin-1a isoform X1 [K06724]
* 109108960: neuropilin-1a-like [K06724]
* 109111007: neuropilin-1a-like [K06724]
* 109050834: junctional adhesion molecule 2A-like [K06735]
* jam2a (109051036): junctional adhesion molecule 2A isoform X1 [K06735]
* 109056412: junctional adhesion molecule 2A-like isoform X1 [K06735]
* 109076899: junctional adhesion molecule 2A-like isoform X1 [K06735]
* zmp:0000000625 (109066804): cadherin-2 [K06736]
* 109097612: cadherin-2 [K06736]
* 109097614: cadherin-2-like [K06736]
* 109085858: roundabout homolog 1-like isoform X1 [K06753]
* robo1 (109102016): roundabout homolog 1-like isoform X1 [K06753]
* robo2 (109085919): roundabout, axon guidance receptor 2 [K06754]
* 109111957: roundabout, axon guidance receptor 2 [K06754]
* 109087598: roundabout, axon guidance receptor 3 [K06755]
* nfasca (109048169): neurofascin [K06757]
* 109064958: neurofascin [K06757]
* nfascb (109112041): neurofascin [K06757]
* 109058842: LOW QUALITY PROTEIN: contactin-1a-like [K06759]
* cntn1b (109067018): LOW QUALITY PROTEIN: contactin 1b [K06759]
* 109067107: contactin-1-like [K06759]
* cntn1a (109077939): contactin-1a isoform X1 [K06759]
* cntn2 (109098545): contactin-2 [K06760]
* cntn2 (109109995): contactin-2 [K06760]
* 109056765: receptor-type tyrosine-protein phosphatase delta-like [K06777; EC 3.1.3.48]
* ptprsa (109079982): receptor-type tyrosine-protein phosphatase S [K06778; EC 3.1.3.48]
* 109080143: receptor-type tyrosine-protein phosphatase S-like isoform X1 [K06778; EC 3.1.3.48]
* cadm3 (109052400): cell adhesion molecule 3 [K06780]
* 109085531: cell adhesion molecule 3 [K06780]
* 109099162: cell adhesion molecule 2-like isoform X1 [K06782]
* 109098040: roundabout homolog 1-like isoform X1 [K06784]
* 109056631: junctional adhesion molecule 4 [K06786]
* igsf5a (109083645): junctional adhesion molecule 4 [K06786]
* igsf5b (109097789): junctional adhesion molecule 4 [K06786]
* 109064780: endothelial cell-selective adhesion molecule-like [K06787]
* 109052271: coxsackievirus and adenovirus receptor homolog isoform X1 [K06788]
* 109054785: CXADR-like membrane protein isoform X1 [K06789]
* 109049467: neuropilin-2-like isoform X1 [K06819]
* 109069615: neuropilin-2-like isoform X1 [K06819]
* nrp2b (109095921): neuropilin-2 [K06819]
* 109095922: neuropilin-2-like isoform X1 [K06819]
* slit1a (109045371): slit 1 [K06838]
* 109046835: slit 1 [K06838]
* slit1b (109059892): slit 1 [K06838]
* 109101276: slit 1 [K06838]
* 109096435: netrin-1 isoform X1 [K06843]
* 109048466: forkhead box protein O1-B-like [K07201]
* 109078089: LOW QUALITY PROTEIN: forkhead box protein O1-B-like [K07201]
* 109080296: forkhead box protein O1-B-like [K07201]
* 109103872: forkhead box protein O1-A-like isoform X1 [K07201]
* 109045050: tyrosine-protein phosphatase non-receptor type 11-like [K07293; EC 3.1.3.48]
* 109097251: tyrosine-protein phosphatase non-receptor type 11-like [K07293; EC 3.1.3.48]
* ptpn11a (109110513): tyrosine-protein phosphatase non-receptor type 11 [K07293; EC 3.1.3.48]
* 109059537: cytoplasmic protein NCK1-like [K07365]
* 109046532: tubulin alpha-1B chain isoform X1 [K07374]
* 109046534: tubulin alpha-1A chain-like [K07374]
* tuba4l (109047067): tubulin alpha-8 chain-like [K07374]
* 109048652: tubulin alpha-1A chain [K07374]
* 109048653: LOW QUALITY PROTEIN: tubulin alpha-1A chain-like [K07374]
* tuba8l2 (109049213): tubulin alpha chain-like [K07374]
* 109052330: tubulin alpha-1A chain-like [K07374]
* 109052332: tubulin alpha-1A chain-like [K07374]
* 109052333: tubulin alpha chain [K07374]
* 109063786: tubulin alpha-1B chain-like [K07374]
* 109066109: tubulin alpha chain-like isoform X1 [K07374]
* 109069805: tubulin alpha-8 chain-like [K07374]
* 109076922: tubulin alpha chain-like [K07374]
* 109090684: LOW QUALITY PROTEIN: tubulin alpha chain-like [K07374]
* 109090685: tubulin alpha chain-like [K07374]
* 109090687: tubulin alpha chain-like [K07374]
* 109090689: tubulin alpha-1 chain-like [K07374]
* tuba8l5 (109090692): tubulin, alpha 8 like 5 isoform X1 [K07374]
* 109095101: tubulin alpha-8 chain-like [K07374]
* 109095102: tubulin alpha chain, testis-specific isoform X1 [K07374]
* 109097446: tubulin alpha-8 chain-like [K07374]
* 122134166: tubulin alpha-1C chain [K07374]
* 122138790: tubulin alpha-1A chain-like [K07374]
* 109049127: tubulin beta-5 chain [K07375]
* 109049395: tubulin beta-5 chain-like [K07375]
* tubb4bl (109052196): tubulin beta chain-like [K07375]
* 109052202: tubulin beta-4B chain-like [K07375]
* 109052593: tubulin beta-1 chain-like [K07375]
* 109055720: tubulin beta-1 chain-like [K07375]
* 109059059: tubulin beta chain-like [K07375]
* 109061972: tubulin beta-4B chain isoform X1 [K07375]
* tubb4bb (109062349): tubulin beta-4B chain-like [K07375]
* 109074567: tubulin beta chain-like [K07375]
* 109074570: tubulin beta chain isoform X1 [K07375]
* 109082306: tubulin beta chain isoform X1 [K07375]
* tubb1 (109091579): tubulin beta chain-like isoform X1 [K07375]
* 109101654: tubulin beta-4B chain-like [K07375]
* 109104109: tubulin beta chain-like isoform X1 [K07375]
* 109105867: LOW QUALITY PROTEIN: tubulin beta chain-like [K07375]
* 109109401: tubulin beta-2B chain-like [K07375]
* tubb4ba (122134003): beta-tubulin family protein [K07375]
* 122134086: tubulin beta chain-like isoform X1 [K07375]
* 122134152: tubulin beta-4B chain-like [K07375]
* 109045571: neuroligin-3-like [K07378]
* 109046563: neuroligin-4, X-linked-like isoform X1 [K07378]
* 109047492: neuroligin-4, X-linked-like [K07378]
* 109055093: neuroligin-1-like [K07378]
* 109058635: LOW QUALITY PROTEIN: neuroligin-2-like [K07378]
* 109076668: neuroligin-4, X-linked-like [K07378]
* 109078457: neuroligin-4, X-linked-like [K07378]
* 109083458: neuroligin-4, X-linked-like [K07378]
* 109083511: LOW QUALITY PROTEIN: neuroligin-3-like [K07378]
* 109084589: neuroligin-3-like isoform X1 [K07378]
* 109085453: neuroligin-2-like [K07378]
* 109094698: neuroligin-2-like [K07378]
* 109097949: neuroligin-2-like [K07378]
* 109098264: neuroligin-1-like [K07378]
* nlgn3a (109102025): neuroligin-3 [K07378]
* 122146588: neuroligin-1-like isoform X1 [K07378]
* 109050861: contactin-associated protein 1-like [K07379]
* 109057531: LOW QUALITY PROTEIN: contactin-associated protein 1-like [K07379]
* 109062785: contactin-associated protein-like 2 [K07380]
* cntnap2b (109062791): contactin-associated protein-like 2 [K07380]
* cntnap2a (109073396): contactin associated protein-like 2 [K07380]
* 109045542: netrin receptor UNC5D-like isoform X1 [K07521]
* 109080976: netrin receptor UNC5C-like isoform X1 [K07521]
* 109046433: leucine-rich repeat-containing protein 4C-like [K07523]
* 109062752: leucine-rich repeat-containing protein 4C-like [K07523]
* lrrc4ca (109082991): leucine rich repeat containing 4C, genome duplicate a [K07523]
* 122134125: leucine-rich repeat-containing protein 4C-like [K07523]
* 109062901: SLIT-ROBO Rho GTPase-activating protein 1-like [K07526]
* 109068848: SLIT-ROBO Rho GTPase-activating protein 3 isoform X1 [K07526]
* 109083865: SLIT-ROBO Rho GTPase-activating protein 2-like [K07526]
* 109087963: LOW QUALITY PROTEIN: SLIT-ROBO Rho GTPase-activating protein 2-like [K07526]
* 109088167: SLIT-ROBO Rho GTPase-activating protein 3-like isoform X1 [K07526]
* srgap3 (109091335): SLIT-ROBO Rho GTPase-activating protein 3 isoform X1 [K07526]
* 109093413: LOW QUALITY PROTEIN: SLIT-ROBO Rho GTPase-activating protein 3-like [K07526]
* srgap1b (109097389): SLIT-ROBO Rho GTPase-activating protein 1-like [K07526]
* 109109209: SLIT-ROBO Rho GTPase-activating protein 1-like isoform X1 [K07526]
* 109110177: LOW QUALITY PROTEIN: SLIT-ROBO Rho GTPase-activating protein 1-like [K07526]
* 109067672: ras-related protein Rap-1b [K07836]
* rap1b (109072174): ras-related protein Rap-1b [K07836]
* 109060779: ADP-ribosylation factor 6-like [K07941]
* 109068560: ADP-ribosylation factor 6 [K07941]
* arf6b (109068563): ADP-ribosylation factor 6 [K07941]
* 109069300: ADP-ribosylation factor 6-like [K07941]
* 109069333: ADP-ribosylation factor 6 [K07941]
* 109054487: SH2 domain-containing protein 1B-like [K07989]
* 109077063: SH2 domain-containing protein 1B-like [K07989]
* si:ch73-264p11.1 (109084385): SH2 domain-containing protein 1B-like isoform X1 [K07989]
* 109056864: SH2 domain-containing protein 1A-like [K07990]
* 109102407: SH2 domain-containing protein 1A-like [K07990]
* 109103411: SH2 domain-containing protein 1A-like [K07990]
* 109049617: Rap guanine nucleotide exchange factor 2 [K08018]
* 109063458: Rap guanine nucleotide exchange factor 2 [K08018]
* 109072264: Rap guanine nucleotide exchange factor 2 [K08018]
* 109077190: Rap guanine nucleotide exchange factor 2 [K08018]
* 109080673: rap guanine nucleotide exchange factor 6-like [K08020]
* 109045659: receptor-type tyrosine-protein phosphatase zeta-like [K08114; EC 3.1.3.48]
* ptprz1b (109072256): LOW QUALITY PROTEIN: receptor-type tyrosine-protein phosphatase zeta-like [K08114; EC 3.1.3.48]
* ptprz1a (109096485): receptor-type tyrosine-protein phosphatase zeta isoform X1 [K08114; EC 3.1.3.48]
* 109050369: LOW QUALITY PROTEIN: triple functional domain protein-like [K08810; EC 2.7.11.1]
* trioa (109058044): triple functional domain protein isoform X1 [K08810; EC 2.7.11.1]
* 109068738: triple functional domain protein-like isoform X1 [K08810; EC 2.7.11.1]
* triob (109106390): LOW QUALITY PROTEIN: triple functional domain protein [K08810; EC 2.7.11.1]
* ank2a (109113206): ankyrin-2 isoform X1 [K09255]
* 109056497: ankyrin-3-like isoform X1 [K09259]
* myh11a (109052876): LOW QUALITY PROTEIN: myosin-11-like [K10352]
* 109062338: myosin-10 isoform X1 [K10352]
* 109062378: myosin-9-like isoform X1 [K10352]
* 109079137: myosin-9-like [K10352]
* 109086929: dynein light chain 1, cytoplasmic-like [K10418]
* 109086930: dynein light chain 1, cytoplasmic [K10418]
* 109086961: dynein light chain 1, cytoplasmic [K10418]
* dynll2b (109098894): dynein, light chain, LC8-type 2b [K10418]
* dynll2a (109103753): dynein, light chain, LC8-type 2a [K10418]
* 109109187: dynein light chain 2, cytoplasmic-like [K10418]
* 122147691: dynein light chain 2, cytoplasmic-like [K10418]
* zgc:153867 (109048155): myosin light chain 6 [K12751]
* 109064108: myosin light chain 6 [K12751]
* myl6 (109067690): myosin light chain 6 [K12751]
* 109078450: myosin light chain 6 [K12751]
* 109053403: myosin regulatory light chain 9 [K12755]
* 109053407: myosin regulatory light chain 9 [K12755]
* myl9a (109076564): myosin regulatory light chain 9 [K12755]
* 109076571: myosin regulatory light chain 9 [K12755]
* 122137619: myosin regulatory light chain 9 [K12755]
* 109057136: myosin regulatory light chain 12 [K12757]
* myl12.1 (109101677): myosin, light chain 12, genome duplicate 1 [K12757]
* 109110091: myosin regulatory light chain 12 [K12757]
* 109110107: myosin regulatory light chain 12 [K12757]
* cd2ap (109096483): CD2-associated protein-like [K13738]
* 109112666: LOW QUALITY PROTEIN: CD2-associated protein-like [K13738]
* 109045937: docking protein 2-like [K14752]
* 109070083: docking protein 1-like [K14752]
* dok1b (109088200): docking protein 1-like [K14752]
* dok1a (109098908): docking protein 2-like [K14752]
* 109048416: regulating synaptic membrane exocytosis protein 1-like [K15291]
* rims1b (109070217): regulating synaptic membrane exocytosis protein 1-like [K15291]
* 109095873: LOW QUALITY PROTEIN: regulating synaptic membrane exocytosis protein 1-like [K15291]
* 109113826: LOW QUALITY PROTEIN: regulating synaptic membrane exocytosis protein 1-like [K15291]
* 109064504: ELKS\/Rab6-interacting\/CAST family member 1-like isoform X1 [K16072]
* 109075953: ELKS\/Rab6-interacting\/CAST family member 1-like isoform X1 [K16072]
* 109079587: ELKS\/Rab6-interacting\/CAST family member 1-like isoform X1 [K16072]
* erc1a (109096653): LOW QUALITY PROTEIN: ELKS/Rab6-interacting/CAST family member 1-like [K16072]
* 109051137: LOW QUALITY PROTEIN: leucine-rich repeat and fibronectin type-III domain-containing protein 5-like [K16358]
* 109067842: leucine-rich repeat and fibronectin type-III domain-containing protein 5-like [K16358]
* 109108044: leucine-rich repeat and fibronectin type-III domain-containing protein 5-like [K16358]
* 109108131: leucine-rich repeat and fibronectin type-III domain-containing protein 5-like [K16358]
* 109108137: leucine-rich repeat and fibronectin type-III domain-containing protein 5-like [K16358]
* 109080632: leucine-rich repeat-containing protein 4B-like [K16360]
* 109088578: leucine-rich repeat-containing protein 4B-like [K16360]
* 109097328: cytotoxic and regulatory T-cell molecule-like isoform X1 [K16361]
* 109097329: cytotoxic and regulatory T-cell molecule-like [K16361]
* 109067713: Ras GTPase-activating-like protein IQGAP1 [K16848]
* 109096645: Ras GTPase-activating-like protein IQGAP1 [K16848]
* actr2b (109061436): actin-related protein 2-B [K17260]
* zgc:101810 (109061596): actin-related protein 2-like [K17260]
* 109070818: actin-related protein 2-B-like [K17260]
* 109074348: actin-related protein 2-B-like [K17260]
* 109105997: actin-related protein 2-A [K17260]
* actr2a (109107448): actin-related protein 2-A [K17260]
* 122137799: actin-related protein 2-like [K17260]
* mbpa (109066305): myelin basic protein isoform X2 [K17269]
* prkcq (109074064): protein kinase C theta type-like [K18052; EC 2.7.11.13]
* 109083346: protein kinase C theta type-like [K18052; EC 2.7.11.13]
* 109047529: LOW QUALITY PROTEIN: podocin-like [K18268]
* 109076126: podocin-like [K18268]
* 109065986: actin-related protein 3-like [K18584]
* actr3b (109087213): LOW QUALITY PROTEIN: actin-related protein 3B [K18584]
* 109089286: actin-related protein 3B-like [K18584]
* 109091132: actin-related protein 3B-like [K18584]
* actr3 (109100980): actin-related protein 3 [K18584]
* 109052512: protein kinase C beta type [K19662; EC 2.7.11.13]
* prkcbb (109055395): protein kinase C beta type isoform X1 [K19662; EC 2.7.11.13]
* 109074589: protein kinase C beta type-like isoform X1 [K19662; EC 2.7.11.13]
* 109093640: protein kinase C beta type-like [K19662; EC 2.7.11.13]
* 109063617: protein kinase C gamma type-like [K19663; EC 2.7.11.13]
* 109081065: protein kinase C alpha type-like [K19663; EC 2.7.11.13]
* 109057249: metastasis suppressor protein 1-like isoform X1 [K20128]
* 109076256: MTSS1-like protein [K20128]
* 109091608: metastasis suppressor protein 1-like [K20128]
* mtss2 (109104190): MTSS1-like protein isoform X1 [K20128]
* mtss2b (109104472): MTSS1-like protein [K20128]
* 109109056: MTSS1-like protein isoform X1 [K20128]
* 109109064: protein MTSS 2-like isoform X1 [K20128]
* 109046483: uncharacterized protein LOC109046483 [K20234]
* 109046704: docking protein 1-like [K20234]
* 109081891: docking protein 3-like [K20234]
* 109104553: docking protein 2-like [K20234]
* 109051389: LOW QUALITY PROTEIN: glutamate receptor-interacting protein 1-like [K20251]
* 109060020: glutamate receptor-interacting protein 2-like [K20251]
* 109064628: glutamate receptor-interacting protein 2-like [K20251]
* 109066706: glutamate receptor-interacting protein 1-like isoform X1 [K20251]
* 109094564: glutamate receptor-interacting protein 2-like [K20251]
* 109111430: LOW QUALITY PROTEIN: glutamate receptor-interacting protein 2-like [K20251]
* 109045430: LOW QUALITY PROTEIN: caskin-1-like [K21952]
* 109057422: caskin-1-like [K21952]
* 109080990: caskin-2-like [K21952]
* 109090360: caskin-2-like [K21952]
* 109096812: caskin-2-like isoform X1 [K21952]
* 109103391: caskin-2-like isoform X1 [K21952]
* caskin2b (109103393): caskin-2-like isoform X1 [K21952]
* caskin2a (109105032): caskin-2 isoform X1 [K21952]
* 122136503: caskin-1-like isoform X1 [K21952]
* 109046942: neural Wiskott-Aldrich syndrome protein-like [K23612]
* 109052902: neural Wiskott-Aldrich syndrome protein-like isoform X1 [K23612]
* wasla (109053658): WASP like actin nucleation promoting factor a isoform X1 [K23612]
* 109077058: neural Wiskott-Aldrich syndrome protein-like isoform X1 [K23612]
* 109094885: wiskott-Aldrich syndrome protein-like [K23612]
* epb41l2 (109080329): protein 4.1-like [K23961]
* epb41l3b (109107581): band 4.1-like protein 3 [K23961]
* 109081416: LOW QUALITY PROTEIN: MAGUK p55 subfamily member 3-like [K24049]
* mpp7b (109092036): MAGUK p55 subfamily member 7-like [K24049]
* 109097694: MAGUK p55 subfamily member 7-like [K24049]
* 109099146: MAGUK p55 subfamily member 3-like [K24049]
* 109100108: MAGUK p55 subfamily member 3-like [K24049]
* 109109548: LOW QUALITY PROTEIN: MAGUK p55 subfamily member 7-like [K24049]
* nphs1 (109068035): nephrin [K24496]
* 109112085: nephrin-like [K24496]
* 109063664: SLIT and NTRK-like protein 5 [K25836]
* 109054415: SLIT and NTRK-like protein 6 [K25837]
* 109102001: SLIT and NTRK-like protein 6 [K25837]
* 109085535: kin of IRRE-like protein 1 [K25874]
* 109087959: kin of IRRE-like protein 3 [K25874]
* 109092655: kin of IRRE-like protein 1 [K25874]
* 109093676: kin of IRRE-like protein 1 [K25874]
* 109103394: kin of IRRE-like protein 3 [K25874]
* 109048951: LOW QUALITY PROTEIN: liprin-alpha-3-like [K26226]
* 109049677: liprin-alpha-3-like [K26226]
* ppfia2 (109060227): LOW QUALITY PROTEIN: liprin-alpha-2 [K26226]
* 109060845: LOW QUALITY PROTEIN: liprin-alpha-2-like [K26226]
* 109069714: liprin-alpha-2-like [K26226]
* 109074146: liprin-alpha-1-like [K26226]
* 109081825: liprin-alpha-2-like [K26226]
* 109085648: LOW QUALITY PROTEIN: liprin-alpha-1-like [K26226]
* 109085658: liprin-alpha-1-like isoform X1 [K26226]
* 122137123: LOW QUALITY PROTEIN: liprin-alpha-2-like [K26226]
